Methionine biosynthesis in Faecalibacterium prausnitzii A2165

Genome GCF_002734145.1 (Clostridia); 6 of 10 orthologous groups present.

- ThrA, Homoserine dehydrogenase (COG0460; EC 1.1.1.3): CG447_RS02560 (WP_005933838.1, 411 aa)
- MetA, Homoserine O-succinyltransferase (COG1897; EC 2.3.1.46): CG447_RS11120 (WP_005935244.1, 312 aa)
- MET17, O-acetylhomoserine sulfhydrylase (COG2873; EC 2.5.1.49): CG447_RS10175 (WP_005934580.1, 429 aa), CG447_RS11115 (WP_005935242.1, 424 aa)
- MetH1, Methionine synthase I (cobalamin-dependent), methyltransferase domain (COG0646; EC 2.1.1.13): CG447_RS05870 (WP_005936540.1, 596 aa), CG447_RS10195 (WP_050762812.1, 791 aa)
- MetH2, Methionine synthase I, cobalamin-binding domain (COG1410; EC 2.1.1.13): CG447_RS10195 (WP_050762812.1, 791 aa)
- MetK, S-adenosylmethionine synthetase (COG0192; EC 2.5.1.6): CG447_RS06185 (WP_035393289.1, 384 aa)
Not found in this genome: MetC (COG0626), MET2 (COG2021), MetE (COG0620), MetK2 (COG1812)
